A KEGG organism pathway
Organism: Enterobacter mori (Prokaryotes > Bacteria > Enterobacteria > Enterobacter)
The steps and any description are KEGG's general ones. This genome's genes are matched to them by orthology.

Genes:
- folA (L6Y89_03300): type 3 dihydrofolate reductase [K00287; EC 1.5.1.3]
- mmuM (L6Y89_04350): homocysteine S-methyltransferase [K00547; EC 2.1.1.10]
- metH (L6Y89_01225): methionine synthase [K00548; EC 2.1.1.13]
- thyA (L6Y89_17465): thymidylate synthase [K00560; EC 2.1.1.45]
- L6Y89_16175: serine hydroxymethyltransferase [K00600; EC 2.1.2.1]
- L6Y89_17930: 5-formyltetrahydrofolate cyclo-ligase [K01934; EC 6.3.3.2]

Name of this pathway: Folate transport and metabolism - Enterobacter mori
KEGG pathway emor04981
Class: Organismal Systems > Digestive system
